A KEGG organism pathway
Organism: Aliarcobacter cibarius (Prokaryotes > Bacteria > Campylobacterota > Aliarcobacter)
Genes are placed on KEGG's reference pathway by orthology. The organism may not use every step.

Genes
- ACBT_1565: short-chain dehydrogenase/reductase [K00076; EC 1.1.1.159]

Name of this pathway: Secondary bile acid biosynthesis - Aliarcobacter cibarius
KEGG pathway acib00121
Class: Metabolism > Lipid metabolism
